A KEGG organism pathway
Organism: Streptomyces cadmiisoli (Prokaryotes > Bacteria > Actinomycetota > Streptomyces)
The steps and any description are KEGG's general ones. This genome's genes are matched to them by orthology.

Reactions
Homogentisate => 4-Maleylacetoacetate. Homogentisate + Oxygen <=> 4-Maleylacetoacetate (R02519, EC 1.13.11.5). Catalysed by homogentisate 1,2-dioxygenase: DN051_30050.
4-Fumarylacetoacetate => Fumarate + Acetoacetate. Acetoacetate + Fumarate <=> 4-Fumarylacetoacetate + H2O (R01364, EC 3.7.1.2). Catalysed by fumarylacetoacetase: fahA (DN051_17275).
Acrylamide => Acrylic acid. Acrylic acid + Ammonia <=> Acrylamide + H2O (R05551, EC 3.5.1.4). Catalysed by amidase: DN051_06545, DN051_07035, DN051_07330.
2-Phenylacetamide => Phenylacetic acid. 2-Phenylacetamide + H2O <=> Phenylacetic acid + Ammonia (R02540, EC 3.5.1.4). Catalysed by amidase: DN051_06545, DN051_07035, DN051_07330.
Phenylacetonitrile => Phenylacetic acid. Phenylacetonitrile + 2 H2O <=> Phenylacetic acid + Ammonia (R07855, EC 3.5.5.1). Catalysed by nitrilase: DN051_42735.

This pathway is Styrene degradation - Streptomyces cadmiisoli.
KEGG pathway scad00643
Class: Metabolism > Xenobiotics biodegradation and metabolism
